GMP biosynthesis in Aspergillus fischeri NRRL 181

Class: Purine metabolism. Proteins placed by automatic annotation (unreviewed entries).

Sub-pathway: GMP from XMP (L-Gln route)
Step 1 of 1: GMP synthase (glutamine-hydrolyzing) (EC 6.3.5.2). Genes: NFIA_001970 (A1DJF9)
  XMP + L-glutamine + ATP + H2O = GMP + L-glutamate + AMP + diphosphate + 2 H(+) [RHEA:11680]
